Glycosylphosphatidylinositol-anchor biosynthesis in Tuber melanosporum Mel28

Class: Glycolipid biosynthesis. Proteins placed by automatic annotation (unreviewed entries).

Other members. Genes: GSTUM_00000034001 (D5G4P8), GSTUM_00001819001 (D5G6L0), GSTUM_00002435001 (D5G7C1), GSTUM_00002775001 (D5G808), GSTUM_00003075001 (D5G8Q0), GSTUM_00003042001 (D5G8R9), GSTUM_00005432001 (D5GB35), GSTUM_00006167001 (D5GDE0), GSTUM_00007684001 (D5GH33), GSTUM_00008023001 (D5GHT2), GSTUM_00009065001 (D5GJL4), GSTUM_00010662001 (D5GMD7), GSTUM_00010687001 (D5GMF8), GSTUM_00011236001 (D5GND6), GSTUM_00011323001 (D5GNK1), GSTUM_00012196001 (D5GQ47)
